MapMan bin: Cytoskeleton organisation > microtubular network > Kinesin microtubule-based motor protein activities
Species: Glycine max
Database: MapMan bin assignment (MapMan store resource 533)
Identifier: 20.1.3
Parent bin: Cytoskeleton organisation > microtubular network
Child terms with annotated genes: Cytoskeleton organisation > microtubular network > Kinesin microtubule-based motor protein activities > motor protein (Kinesin-1) (3); Cytoskeleton organisation > microtubular network > Kinesin microtubule-based motor protein activities > motor protein (Kinesin-12) (12); Cytoskeleton organisation > microtubular network > Kinesin microtubule-based motor protein activities > motor protein (Kinesin-13) (10); Cytoskeleton organisation > microtubular network > Kinesin microtubule-based motor protein activities > motor protein (Kinesin-14) (44); Cytoskeleton organisation > microtubular network > Kinesin microtubule-based motor protein activities > motor protein (Kinesin-U) (8); Cytoskeleton organisation > microtubular network > Kinesin microtubule-based motor protein activities > motor protein (Kinesin-4) (9); Cytoskeleton organisation > microtubular network > Kinesin microtubule-based motor protein activities > motor protein (Kinesin-5) (8); Cytoskeleton organisation > microtubular network > Kinesin microtubule-based motor protein activities > motor protein (Kinesin-6) (1); Cytoskeleton organisation > microtubular network > Kinesin microtubule-based motor protein activities > motor protein (Kinesin-7) (25); Cytoskeleton organisation > microtubular network > Kinesin microtubule-based motor protein activities > motor protein (Kinesin-8) (3); Cytoskeleton organisation > microtubular network > Kinesin microtubule-based motor protein activities > motor protein (Kinesin-10) (6)

Cytoskeleton organisation > microtubular network > Kinesin microtubule-based motor protein activities > motor protein (Kinesin-1) (3):
- glyma.19g237500
- LOC100786737 (kinesin-like protein KIN-1)
- LOC100810299 (kinesin-like protein KIN-1)

Cytoskeleton organisation > microtubular network > Kinesin microtubule-based motor protein activities > motor protein (Kinesin-12) (12):
- LOC100784708 (kinesin-like protein KIN-12F)
- LOC100790375 (kinesin-like protein KIN-12B)
- LOC100790067 (kinesin-like protein KIN-12A)
- LOC100817801 (kinesin-like protein KIN-12C)
- LOC100817066 (kinesin-like protein KIN-12F)
- LOC100817614 (kinesin-like protein KIN-12B)
- LOC100782128 (kinesin-like protein KIN-12F)
- LOC100795729 (kinesin-like protein KIN-12D)
- LOC100776015 (kinesin-like protein KIN-12E)
- LOC100785790 (kinesin-like protein KIN-12B)
- LOC100806960 (kinesin-like protein KIN-12F)
- LOC100814373 (kinesin-like protein KIN-12E)

Cytoskeleton organisation > microtubular network > Kinesin microtubule-based motor protein activities > motor protein (Kinesin-13) (10):
LOC100775562, LOC100778915, LOC100783382, LOC100798612, LOC100799100, LOC100800014, LOC100802651, LOC100810966, LOC100813698, LOC100819897

Cytoskeleton organisation > microtubular network > Kinesin microtubule-based motor protein activities > motor protein (Kinesin-14) (44):
- LOC100790504 (kinesin-like protein KIN-14B)
- LOC100800016 (kinesin-like protein KIN-14R)
- glyma.03g134900
- LOC100818140 (kinesin-like protein KIN-14C)
- LOC100801196 (kinesin-like protein KIN-14N)
- LOC100810661 (kinesin-like protein KIN-14I)
- LOC100778856 (kinesin-like protein KIN-14U)
- LOC100795476 (kinesin-like protein KIN-14I)
- LOC100801279 (kinesin-like protein KIN-14I)
- glyma.19g137500
- LOC100780319 (kinesin-like protein KIN-14C)
- glyma.09g184400
- glyma.18g146600
- LOC100817813 (kinesin-like protein KIN-14S)
- LOC100816952 (kinesin-like protein KIN-14G)
- LOC100808278 (kinesin-like protein KIN-14C)
- LOC100808197 (kinesin-like protein KIN-14G)
- LOC100796816 (kinesin-like protein KIN-14B)
- LOC100818473 (kinesin-like protein KIN-14C)
- LOC100788477 (kinesin-like protein KIN-14S)
- LOC100780066 (kinesin-like protein KIN-14S)
- LOC100807481 (kinesin-like protein KIN-14I)
- LOC100782704 (kinesin-like protein KIN-14R)
- LOC100786466 (kinesin-like protein KIN-14F)
- LOC100793458 (kinesin-like protein KIN-14F)
- LOC100812813 (kinesin-like protein KIN-14J)
- LOC100779622 (kinesin-like protein KIN-14Q)
- LOC100784221 (kinesin-like protein KIN-14N)
- LOC100808603 (kinesin-like protein KIN-14S)
- LOC100785619 (kinesin-like protein KIN-14I)
- LOC100810330 (kinesin-like protein KIN-14B)
- LOC100819914 (kinesin-like protein KIN-14C)
- LOC100777268 (kinesin-like protein KIN-14C)
- LOC100785581 (kinesin-like protein KIN-14U)
- LOC100799535 (kinesin-like protein KIN-14I)
- LOC100817247 (kinesin-like protein KIN-14Q)
- LOC100815713 (kinesin-like protein KIN-14I)
- LOC100788335 (kinesin-like protein KIN-14N)
- LOC100811516 (kinesin-like protein KIN-14F)
- LOC100814696 (kinesin-like protein KIN-14N)
- LOC100782701 (kinesin-like protein KIN-14I)
- LOC100777378 (kinesin-like protein KIN-14F)
- LOC100777089 (kinesin-like protein KIN-14J)
- LOC100788073 (kinesin-like protein KIN-14I)

Cytoskeleton organisation > microtubular network > Kinesin microtubule-based motor protein activities > motor protein (Kinesin-U) (8):
- glyma.03g022500
- glyma.17g136700
- LOC100779873 (kinesin-like protein KIN-UB)
- LOC100789455 (kinesin-like protein KIN-UB)
- LOC100793472 (kinesin-like protein KIN-UB)
- LOC100801510 (kinesin-like protein KIN-UA)
- LOC100804612 (kinesin-like protein KIN-UA)
- LOC100806324 (kinesin-like protein KIN-UB)

Cytoskeleton organisation > microtubular network > Kinesin microtubule-based motor protein activities > motor protein (Kinesin-4) (9):
- LOC100784439 (kinesin-like protein KIN-4C)
- LOC100786770 (kinesin-like protein KIN-4A)
- LOC100787957 (kinesin-like protein KIN-4A)
- LOC100788498 (kinesin-like protein KIN-4A)
- LOC100789048 (kinesin-like protein KIN-4A)
- LOC100790341 (kinesin-like protein KIN-4A)
- LOC100802585 (kinesin-like protein KIN-4A)
- LOC100803644 (kinesin-like protein KIN-4C)
- LOC100817984 (kinesin-like protein KIN-4C)

Cytoskeleton organisation > microtubular network > Kinesin microtubule-based motor protein activities > motor protein (Kinesin-5) (8):
LOC100805061, LOC100796881, LOC100800246, LOC100784725, LOC100794302, LOC100818630, LOC100816693, LOC100784714

Cytoskeleton organisation > microtubular network > Kinesin microtubule-based motor protein activities > motor protein (Kinesin-6) (1):
- LOC100794655 (kinesin-like protein KIN-6)

Cytoskeleton organisation > microtubular network > Kinesin microtubule-based motor protein activities > motor protein (Kinesin-7) (25):
LOC100785448, LOC100817131, LOC100802226, glyma.03g146900, LOC100813718, LOC100780424, LOC100804944, LOC100813479, LOC100775563, LOC100775190, LOC100809766, LOC100785401, glyma.09g121500, LOC100820012, LOC100802097, LOC100812720, LOC100791845, LOC100809643, LOC100775206, glyma.04g008200, LOC100815027, LOC100788096, LOC100785855, glyma.17g045600, LOC100806354

Cytoskeleton organisation > microtubular network > Kinesin microtubule-based motor protein activities > motor protein (Kinesin-8) (3):
LOC100798358, LOC100806591, LOC100815524

Cytoskeleton organisation > microtubular network > Kinesin microtubule-based motor protein activities > motor protein (Kinesin-10) (6):
- LOC100804591 (kinesin-like protein KIN-10B)
- LOC100779567 (kinesin-like protein KIN-10A)
- LOC100809612 (kinesin-like protein KIN-10C)
- LOC100786278 (kinesin-like protein KIN-10A)
- LOC100779826 (kinesin-like protein KIN-10C)
- LOC100795452 (kinesin-like protein KIN-10B)
